EMBL GEMs Sphingomonas azotifigens NBRC 15497: 4 hydroxyphenylacetate catabolism
Organism: Sphingomonas azotifigens NBRC 15497
7 reactions and 6 genes.
The model file names no subsystems; reactions are grouped by the subsystem or pathway that their identifiers have in BiGG, VMH, KEGG or MetaCyc, so a group may be only a fragment of its pathway.

1. 4 hydroxyphenylacetate 3 monooxygenase nadh, EC 1.14.14.9
   H+ + NADH + O2 + 4-Hydroxyphenylacetate => H2O + NAD+ + 3-4-Dihydroxyphenylacetate  (cytosol)
   Genes: WP_084582379.1

2. 3 4 dihydroxyphenylacetate 2 3 dioxygenase, EC 1.13.11.15
   O2 + 3-4-Dihydroxyphenylacetate => H+ + 2-Hydroxy-5-carboxymethylmuconate-Semialdehyde  (cytosol)
   Genes: WP_084584575.1

3. 4 carboxy 2 hydroxymuconate 6 semialdehyde dehydrogenase, EC 1.2.1.60
   H2O + NAD+ + 2-Hydroxy-5-carboxymethylmuconate-Semialdehyde => 2 H+ + NADH + 5-Carboxymethyl-2-hydroxymuconate  (cytosol)
   Genes: WP_084582341.1

4. 5 carboxymethyl 2 hydroxymuconate delta isomerase, EC 5.3.3.10
   5-Carboxymethyl-2-hydroxymuconate => 5-Carboxy-2-oxohept-3-enedioate  (cytosol)
   Genes: WP_084582867.1

5. 5 carboxy 2 oxohept 3 enedioate decarboxylation
   H+ + 5-Carboxy-2-oxohept-3-enedioate => CO2 + 2-Hydroxyhepta-2-4-dienedioate  (cytosol)
   Genes: WP_084582597.1 or WP_084583132.1

6. 2hh24dd hydratase
   H2O + 2-Hydroxyhepta-2-4-dienedioate => 4-Hydroxy-2-ketopimelate  (cytosol)

7. 4h2kpi Lyase, EC 4.1.2.52
   4-Hydroxy-2-ketopimelate => Pyruvate + Succinic semialdehyde  (cytosol)

Genes: WP_084582341.1, WP_084582867.1, WP_084584575.1, WP_084582379.1, WP_084582597.1, WP_084583132.1